# Chromatin organisation > nucleosome remodeling > ISWI chromatin remodeling complexes > ISWI-CDD complex > component DDR

Organism: Chenopodium quinoa
Source: MapMan bin assignment (MapMan store resource 546)

Genes assigned to this bin (6):
aur62008335-ra, aur62008967-ra, aur62014536-ra, aur62021764-ra, aur62024823-ra, aur62032392-ra

Identifier: 12.4.2.4.1
Parent bin: Chromatin organisation > nucleosome remodeling > ISWI chromatin remodeling complexes > ISWI-CDD complex
